Protein glycosylation in Dendronalium phyllosphericum CENA369

Class: Protein modification. Proteins placed by automatic annotation (unreviewed entries).

Other members. Genes: I8752_18590 (A0A8J7LEJ2)
